IMP biosynthesis via de novo pathway in Nocardioides turkmenicus

Class: Purine metabolism. Proteins placed by automatic annotation (unreviewed entries).

Sub-pathway: IMP from 5-formamido-1-(5-phospho-D-ribosyl)imidazole-4-carboxamide
Step 1 of 1: IMP cyclohydrolase (EC 3.5.4.10); phosphoribosylaminoimidazolecarboxamide formyltransferase (EC 2.1.2.3). Genes: purH (G5C66_15100, A0A6M1R1E3)
  IMP + H2O = 5-formamido-1-(5-phospho-D-ribosyl)imidazole-4-carboxamide [RHEA:18445]
  (6R)-10-formyltetrahydrofolate + 5-amino-1-(5-phospho-beta-D-ribosyl)imidazole-4-carboxamide = 5-formamido-1-(5-phospho-D-ribosyl)imidazole-4-carboxamide + (6S)-5,6,7,8-tetrahydrofolate [RHEA:22192]

Sub-pathway: N(1)-(5-phospho-D-ribosyl)glycinamide from 5-phospho-alpha-D-ribose 1-diphosphate
Step 1 of 2: amidophosphoribosyltransferase (EC 2.4.2.14). Genes: purF (G5C66_12850, A0A6M1R0U4)
  5-phospho-beta-D-ribosylamine + L-glutamate + diphosphate = 5-phospho-alpha-D-ribose 1-diphosphate + L-glutamine + H2O [RHEA:14905]
Step 2 of 2: phosphoribosylamine--glycine ligase (EC 6.3.4.13). Genes: purD (G5C66_13065, A0A6M1R7X6)
  5-phospho-beta-D-ribosylamine + glycine + ATP = N(1)-(5-phospho-beta-D-ribosyl)glycinamide + ADP + phosphate + H(+) [RHEA:17453]

Sub-pathway: N(2)-formyl-N(1)-(5-phospho-D-ribosyl)glycinamide from N(1)-(5-phospho-D-ribosyl)glycinamide (10-formyl THF route)
Step 1 of 1: phosphoribosylglycinamide formyltransferase 1 (EC 2.1.2.2). Genes: purN (G5C66_15095, A0A6M1QVS5)
  N(1)-(5-phospho-beta-D-ribosyl)glycinamide + (6R)-10-formyltetrahydrofolate = N(2)-formyl-N(1)-(5-phospho-beta-D-ribosyl)glycinamide + (6S)-5,6,7,8-tetrahydrofolate + H(+) [RHEA:15053]

Sub-pathway: 5-amino-1-(5-phospho-D-ribosyl)imidazole from N(2)-formyl-N(1)-(5-phospho-D-ribosyl)glycinamide
Step 1 of 2: phosphoribosylformylglycinamidine synthase (EC 6.3.5.3). Genes: purS (G5C66_12975, A0A6M1R0Z8), purL (G5C66_12930, A0A6M1R4L3)
  N(2)-formyl-N(1)-(5-phospho-beta-D-ribosyl)glycinamide + L-glutamine + ATP + H2O = 2-formamido-N(1)-(5-O-phospho-beta-D-ribosyl)acetamidine + L-glutamate + ADP + phosphate + H(+) [RHEA:17129]
Step 1 of 2: phosphoribosylformylglycinamidine synthase (EC 6.3.5.3); glutaminase (EC 3.5.1.2). Genes: purQ (G5C66_12970, A0A6M1R7N3)
  N(2)-formyl-N(1)-(5-phospho-beta-D-ribosyl)glycinamide + L-glutamine + ATP + H2O = 2-formamido-N(1)-(5-O-phospho-beta-D-ribosyl)acetamidine + L-glutamate + ADP + phosphate + H(+) [RHEA:17129]
  L-glutamine + H2O = L-glutamate + NH4(+) [RHEA:15889]
Step 2 of 2: phosphoribosylformylglycinamidine cyclo-ligase (EC 6.3.3.1). Genes: purM (G5C66_12845, A0A6M1QUS3)
  2-formamido-N(1)-(5-O-phospho-beta-D-ribosyl)acetamidine + ATP = 5-amino-1-(5-phospho-beta-D-ribosyl)imidazole + ADP + phosphate + H(+) [RHEA:23032]

Sub-pathway: 5-amino-1-(5-phospho-D-ribosyl)imidazole-4-carboxylate from 5-amino-1-(5-phospho-D-ribosyl)imidazole (N5-CAIR route)
Step 1 of 2: 5-(carboxyamino)imidazole ribonucleotide synthase (EC 6.3.4.18). Genes: purK (G5C66_09590, A0A6M1R9C1)
  5-amino-1-(5-phospho-beta-D-ribosyl)imidazole + hydrogencarbonate + ATP = 5-carboxyamino-1-(5-phospho-D-ribosyl)imidazole + ADP + phosphate + 2 H(+) [RHEA:19317]
Step 2 of 2: 5-(carboxyamino)imidazole ribonucleotide mutase (EC 5.4.99.18). Genes: purE (G5C66_09600, A0A6M1R5P4)
  5-carboxyamino-1-(5-phospho-D-ribosyl)imidazole + H(+) = 5-amino-1-(5-phospho-D-ribosyl)imidazole-4-carboxylate [RHEA:13193]

Sub-pathway: 5-amino-1-(5-phospho-D-ribosyl)imidazole-4-carboxamide from 5-amino-1-(5-phospho-D-ribosyl)imidazole-4-carboxylate
Step 1 of 2: phosphoribosylaminoimidazolesuccinocarboxamide synthase (EC 6.3.2.6). Genes: purC (G5C66_12995, A0A6M1R094)
  5-amino-1-(5-phospho-D-ribosyl)imidazole-4-carboxylate + L-aspartate + ATP = (2S)-2-[5-amino-1-(5-phospho-beta-D-ribosyl)imidazole-4-carboxamido]succinate + ADP + phosphate + 2 H(+) [RHEA:22628]
Step 2 of 2: adenylosuccinate lyase (EC 4.3.2.2). Genes: G5C66_13050 (A0A6M1QUW1)
  N(6)-(1,2-dicarboxyethyl)-AMP = fumarate + AMP [RHEA:16853]
  (2S)-2-[5-amino-1-(5-phospho-beta-D-ribosyl)imidazole-4-carboxamido]succinate = 5-amino-1-(5-phospho-beta-D-ribosyl)imidazole-4-carboxamide + fumarate [RHEA:23920]

Sub-pathway: formate from 10-formyl-5,6,7,8-tetrahydrofolate
Step 1 of 1: formyltetrahydrofolate deformylase (EC 3.5.1.10). Genes: purU (G5C66_04585, A0A6M1QVX2)
  (6R)-10-formyltetrahydrofolate + H2O = (6S)-5,6,7,8-tetrahydrofolate + formate + H(+) [RHEA:19833]
